A KEGG organism pathway
Organism: Clostridium baratii (Prokaryotes > Bacteria > Clostridia > Clostridium)
The steps and any description are KEGG's general ones. This genome's genes are matched to them by orthology.

## Reaction sequence 1
1) IMP => Xanthosine 5'-phosphate. IMP + NAD+ + H2O <=> Xanthosine 5'-phosphate + NADH + H+ (R01130, EC 1.1.1.205). Catalysed by IMP dehydrogenase: guaB (U729_1489).
2) Xanthosine 5'-phosphate => GMP. ATP + Xanthosine 5'-phosphate + Ammonia <=> AMP + Diphosphate + GMP (R01230, EC 6.3.5.2). Catalysed by GMP synthase (glutamine-hydrolysing): guaA (U729_1490). Alternatively: ATP + Xanthosine 5'-phosphate + L-Glutamine + H2O <=> AMP + Diphosphate + GMP + L-Glutamate (R01231, EC 6.3.5.2). Catalysed by GMP synthase (glutamine-hydrolysing): guaA.
3) GMP <=> GDP. ATP + GMP <=> ADP + GDP (R00332, EC 2.7.4.8). Catalysed by guanylate kinase: gmk (U729_2849).
4) GDP <=> GTP. ATP + GDP <=> ADP + GTP (R00330, EC 2.7.4.6). Catalysed by nucleoside-diphosphate kinase: ndk (U729_3059).

## Reaction sequence 2
1) IMP => N6-(1,2-Dicarboxyethyl)-AMP. GTP + IMP + L-Aspartate <=> GDP + Orthophosphate + N6-(1,2-Dicarboxyethyl)-AMP (R01135, EC 6.3.4.4). Catalysed by adenylosuccinate synthase: purA (U729_1065).
2) N6-(1,2-Dicarboxyethyl)-AMP => AMP. N6-(1,2-Dicarboxyethyl)-AMP <=> Fumarate + AMP (R01083, EC 4.3.2.2). Catalysed by adenylosuccinate lyase: purB (U729_2768).
3) AMP <=> ADP. ATP + AMP <=> 2 ADP (R00127, EC 2.7.4.3). Catalysed by adenylate kinase: U729_1367.
4) ADP <=> ATP. ATP + NDP <=> ADP + Nucleoside triphosphate (R00331, EC 2.7.4.6). Catalysed by nucleoside-diphosphate kinase: ndk.

## Reaction sequence 3
1) ADP => dADP. dADP + Thioredoxin disulfide + H2O <=> Thioredoxin + ADP (R02017, EC 1.17.4.1). Catalysed by ribonucleoside-diphosphate reductase alpha chain: U729_1392; ribonucleoside-diphosphate reductase beta chain: nrdB (U729_1393).
2) dADP <=> dATP. ATP + dADP <=> ADP + dATP (R01137, EC 2.7.4.6). Catalysed by nucleoside-diphosphate kinase: ndk.
3) New starting compound: GDP => dGDP. dGDP + Thioredoxin disulfide + H2O <=> GDP + Thioredoxin (R02019, EC 1.17.4.1). Catalysed by ribonucleoside-diphosphate reductase alpha chain: U729_1392; ribonucleoside-diphosphate reductase beta chain: nrdB.
4) dGDP <=> dGTP. ATP + dGDP <=> ADP + dGTP (R01857, EC 2.7.4.6). Catalysed by nucleoside-diphosphate kinase: ndk.
5) New starting compound: CDP => dCDP. dCDP + Thioredoxin disulfide + H2O <=> Thioredoxin + CDP (R02024, EC 1.17.4.1). Catalysed by ribonucleoside-diphosphate reductase alpha chain: U729_1392; ribonucleoside-diphosphate reductase beta chain: nrdB.
6) dCDP => dCTP. ATP + dCDP <=> ADP + dCTP (R02326, EC 2.7.4.6). Catalysed by nucleoside-diphosphate kinase: ndk.
7) New starting compound: UDP => dUDP. dUDP + Thioredoxin disulfide + H2O <=> Thioredoxin + UDP (R02018, EC 1.17.4.1). Catalysed by ribonucleoside-diphosphate reductase alpha chain: U729_1392; ribonucleoside-diphosphate reductase beta chain: nrdB.
8) dUDP => dUTP. ATP + dUDP <=> ADP + dUTP (R02331, EC 2.7.4.6). Catalysed by nucleoside-diphosphate kinase: ndk.

## Reaction sequence 4 (genes listed for only part of it)
1) 5-Phospho-alpha-D-ribose 1-diphosphate + L-Glutamine => 5-Phosphoribosylamine. 5-Phosphoribosylamine + Diphosphate + L-Glutamate <=> L-Glutamine + 5-Phospho-alpha-D-ribose 1-diphosphate + H2O (R01072, EC 2.4.2.14). Catalysed by amidophosphoribosyltransferase: purF (U729_2111).
2) 5-Phosphoribosylamine => 5'-Phosphoribosylglycinamide. ATP + 5-Phosphoribosylamine + Glycine <=> ADP + Orthophosphate + 5'-Phosphoribosylglycinamide (R04144, EC 6.3.4.13). Catalysed by phosphoribosylamine---glycine ligase: purD (U729_2115).
3) 5'-Phosphoribosylglycinamide => 5'-Phosphoribosyl-N-formylglycinamide. 10-Formyltetrahydrofolate + 5'-Phosphoribosylglycinamide <=> Tetrahydrofolate + 5'-Phosphoribosyl-N-formylglycinamide (R04325, EC 2.1.2.2). Catalysed by phosphoribosylglycinamide formyltransferase 1: purN (U729_2113).
4) 5'-Phosphoribosyl-N-formylglycinamide => 2-(Formamido)-N1-(5'-phosphoribosyl)acetamidine. ATP + 5'-Phosphoribosyl-N-formylglycinamide + L-Glutamine + H2O <=> ADP + Orthophosphate + 2-(Formamido)-N1-(5'-phosphoribosyl)acetamidine + L-Glutamate (R04463, EC 6.3.5.3). Catalysed by phosphoribosylformylglycinamidine synthase: U729_2108.
5) 2-(Formamido)-N1-(5'-phosphoribosyl)acetamidine => Aminoimidazole ribotide. ATP + 2-(Formamido)-N1-(5'-phosphoribosyl)acetamidine <=> ADP + Orthophosphate + Aminoimidazole ribotide (R04208, EC 6.3.3.1). Catalysed by phosphoribosylformylglycinamidine cyclo-ligase: purM (U729_2112).
6) Aminoimidazole ribotide => 5-Carboxyamino-1-(5-phospho-D-ribosyl)imidazole. Reaction R07404. No gene is listed for this step.
7) 5-Carboxyamino-1-(5-phospho-D-ribosyl)imidazole <=> 1-(5-Phospho-D-ribosyl)-5-amino-4-imidazolecarboxylate (R07405, EC 5.4.99.18). Catalysed by 5-(carboxyamino)imidazole ribonucleotide mutase: purE (U729_2109).
8) 1-(5-Phospho-D-ribosyl)-5-amino-4-imidazolecarboxylate <=> 1-(5'-Phosphoribosyl)-5-amino-4-(N-succinocarboxamide)-imidazole. ATP + 1-(5-Phospho-D-ribosyl)-5-amino-4-imidazolecarboxylate + L-Aspartate <=> ADP + Orthophosphate + 1-(5'-Phosphoribosyl)-5-amino-4-(N-succinocarboxamide)-imidazole (R04591, EC 6.3.2.6). Catalysed by phosphoribosylaminoimidazole-succinocarboxamide synthase: purC (U729_2110).
9) 1-(5'-Phosphoribosyl)-5-amino-4-(N-succinocarboxamide)-imidazole <=> 1-(5'-Phosphoribosyl)-5-amino-4-imidazolecarboxamide. 1-(5'-Phosphoribosyl)-5-amino-4-(N-succinocarboxamide)-imidazole <=> Fumarate + 1-(5'-Phosphoribosyl)-5-amino-4-imidazolecarboxamide (R04559, EC 4.3.2.2). Catalysed by adenylosuccinate lyase: purB.
10) 1-(5'-Phosphoribosyl)-5-amino-4-imidazolecarboxamide => 1-(5'-Phosphoribosyl)-5-formamido-4-imidazolecarboxamide. 10-Formyltetrahydrofolate + 1-(5'-Phosphoribosyl)-5-amino-4-imidazolecarboxamide <=> Tetrahydrofolate + 1-(5'-Phosphoribosyl)-5-formamido-4-imidazolecarboxamide (R04560, EC 2.1.2.3). Catalysed by phosphoribosylaminoimidazolecarboxamide formyltransferase / IMP cyclohydrolase: purH (U729_2114).
11) 1-(5'-Phosphoribosyl)-5-formamido-4-imidazolecarboxamide <=> IMP. IMP + H2O <=> 1-(5'-Phosphoribosyl)-5-formamido-4-imidazolecarboxamide (R01127, EC 3.5.4.10). Catalysed by phosphoribosylaminoimidazolecarboxamide formyltransferase / IMP cyclohydrolase: purH.

## Further reactions
* Adenosine => Inosine. Adenosine + H2O <=> Inosine + Ammonia (R01560, EC 3.5.4.4). Catalysed by adenosine deaminase: add (U729_3034); purine-nucleoside/S-methyl-5'-thioadenosine phosphorylase / adenosine deaminase: U729_2628.
* Inosine <=> Hypoxanthine. Inosine + Orthophosphate <=> Hypoxanthine + alpha-D-Ribose 1-phosphate (R01863, EC 2.4.2.1). Catalysed by purine-nucleoside phosphorylase: U729_1252; purine-nucleoside phosphorylase: deoD (U729_2321); purine-nucleoside/S-methyl-5'-thioadenosine phosphorylase / adenosine deaminase: U729_2628.
* Guanosine <=> Guanine. Guanosine + Orthophosphate <=> Guanine + alpha-D-Ribose 1-phosphate (R02147, EC 2.4.2.1). Catalysed by purine-nucleoside phosphorylase: U729_1252; purine-nucleoside phosphorylase: deoD; purine-nucleoside/S-methyl-5'-thioadenosine phosphorylase / adenosine deaminase: U729_2628.
* D-Ribose 5-phosphate => 5-Phospho-alpha-D-ribose 1-diphosphate. ATP + D-Ribose 5-phosphate <=> AMP + 5-Phospho-alpha-D-ribose 1-diphosphate (R01049, EC 2.7.6.1). Catalysed by ribose-phosphate pyrophosphokinase: prs (U729_1258), prs (U729_235).
* 1-(5'-Phosphoribosyl)-5-amino-4-imidazolecarboxamide <=> 5-Amino-4-imidazolecarboxyamide. 1-(5'-Phosphoribosyl)-5-amino-4-imidazolecarboxamide + Diphosphate <=> 5-Amino-4-imidazolecarboxyamide + 5-Phospho-alpha-D-ribose 1-diphosphate (R04378, EC 2.4.2.7). Catalysed by adenine phosphoribosyltransferase: apt (U729_3018).
* Hypoxanthine => IMP. IMP + Diphosphate <=> Hypoxanthine + 5-Phospho-alpha-D-ribose 1-diphosphate (R01132, EC 2.4.2.8). Catalysed by hypoxanthine phosphoribosyltransferase: hpt (U729_1280), hpt (U729_3046).
* Adenine <=> Deoxyadenosine. Deoxyadenosine + Orthophosphate <=> Adenine + 2-Deoxy-D-ribose 1-phosphate (R02557, EC 2.4.2.1). Catalysed by purine-nucleoside phosphorylase: U729_1252; purine-nucleoside phosphorylase: deoD.
* dAMP <=> dADP. ATP + dAMP <=> ADP + dADP (R01547, EC 2.7.4.3). Catalysed by adenylate kinase: U729_1367.
* Deoxyadenosine => Deoxyinosine. Deoxyadenosine + H2O <=> Deoxyinosine + Ammonia (R02556, EC 3.5.4.4). Catalysed by adenosine deaminase: add.
* Deoxyinosine <=> Hypoxanthine. Deoxyinosine + Orthophosphate <=> Hypoxanthine + 2-Deoxy-D-ribose 1-phosphate (R02748, EC 2.4.2.1). Catalysed by purine-nucleoside phosphorylase: U729_1252; purine-nucleoside phosphorylase: deoD.
* AMP <=> Adenine. AMP + Diphosphate <=> Adenine + 5-Phospho-alpha-D-ribose 1-diphosphate (R00190, EC 2.4.2.7). Catalysed by adenine phosphoribosyltransferase: apt.
* Adenosine <=> Adenine. Adenosine + Orthophosphate <=> Adenine + alpha-D-Ribose 1-phosphate (R01561, EC 2.4.2.1). Catalysed by purine-nucleoside phosphorylase: U729_1252; purine-nucleoside phosphorylase: deoD; purine-nucleoside/S-methyl-5'-thioadenosine phosphorylase / adenosine deaminase: U729_2628.
* Xanthine => Xanthosine 5'-phosphate. Xanthosine 5'-phosphate + Diphosphate <=> Xanthine + 5-Phospho-alpha-D-ribose 1-diphosphate (R02142, EC 2.4.2.22, 2.4.2.8). Catalysed by hypoxanthine phosphoribosyltransferase: hpt; xanthine phosphoribosyltransferase: xpt (U729_990).
* Xanthosine <=> Xanthine. Xanthosine + Orthophosphate <=> Xanthine + alpha-D-Ribose 1-phosphate (R02297, EC 2.4.2.1). Catalysed by purine-nucleoside phosphorylase: U729_1252; purine-nucleoside phosphorylase: deoD.
* ATP => 3',5'-Cyclic AMP. ATP <=> 3',5'-Cyclic AMP + Diphosphate (R00089, EC 4.6.1.1). Catalysed by adenylate cyclase, class 2: U729_409.
* ATP => dATP. ATP + Formate <=> dATP + CO2 + H2O (R11634, EC 1.1.98.6). Catalysed by ribonucleoside-triphosphate reductase (formate): nrdD (U729_1235).
* Guanine => GMP. GMP + Diphosphate <=> Guanine + 5-Phospho-alpha-D-ribose 1-diphosphate (R01229, EC 2.4.2.22, 2.4.2.8). Catalysed by hypoxanthine phosphoribosyltransferase: hpt; xanthine phosphoribosyltransferase: xpt.
* dGTP => dGMP. dGTP + H2O <=> dGMP + Diphosphate (R01855, EC 3.6.1.-). Catalysed by XTP/dITP diphosphohydrolase: rdgB (U729_1516).
* dGMP <=> dGDP. ATP + dGMP <=> ADP + dGDP (R02090, EC 2.7.4.8). Catalysed by guanylate kinase: gmk.
* N6-Succino-2-amino-2'-deoxyadenylate => dZMP. N6-Succino-2-amino-2'-deoxyadenylate <=> dZMP + Fumarate (R12851, EC 4.3.2.2). Catalysed by adenylosuccinate lyase: purB.
* dZMP => dZDP. dZMP + ATP <=> dZDP + ADP (R12852, EC 2.7.4.8). Catalysed by guanylate kinase: gmk.
* dZDP => dZTP. dZDP + ATP <=> dZTP + ADP (R12853, EC 2.7.4.6). Catalysed by nucleoside-diphosphate kinase: ndk.
* Deoxyguanosine <=> Guanine. Deoxyguanosine + Orthophosphate <=> Guanine + 2-Deoxy-D-ribose 1-phosphate (R01969, EC 2.4.2.1). Catalysed by purine-nucleoside phosphorylase: U729_1252; purine-nucleoside phosphorylase: deoD.
* dGTP => Deoxyguanosine. dGTP + H2O <=> Deoxyguanosine + Triphosphate (R01856, EC 3.1.5.1). Catalysed by dGTPase: dgt (U729_27).
* GTP => Guanosine 3'-diphosphate 5'-triphosphate. ATP + GTP <=> AMP + Guanosine 3'-diphosphate 5'-triphosphate (R00429, EC 2.7.6.5). Catalysed by GTP diphosphokinase / guanosine-3',5'-bis(diphosphate) 3'-diphosphatase: U729_3017; GTP pyrophosphokinase: U729_2925, U729_486.
* Guanosine 3'-diphosphate 5'-triphosphate <=> Guanosine 3',5'-bis(diphosphate). Guanosine 3'-diphosphate 5'-triphosphate + H2O <=> Guanosine 3',5'-bis(diphosphate) + Orthophosphate (R03409, EC 3.6.1.11, 3.6.1.40). Catalysed by exopolyphosphatase / guanosine-5'-triphosphate,3'-diphosphate pyrophosphatase: U729_2040.
* Guanosine 3',5'-bis(diphosphate) <=> GDP. Guanosine 3',5'-bis(diphosphate) + H2O <=> GDP + Diphosphate (R00336, EC 3.1.7.2). Catalysed by GTP diphosphokinase / guanosine-3',5'-bis(diphosphate) 3'-diphosphatase: U729_3017.
* GTP => 3',5'-Cyclic GMP. GTP <=> 3',5'-Cyclic GMP + Diphosphate (R00434, EC 4.6.1.1). Catalysed by adenylate cyclase, class 2: U729_409.
* GTP => dGTP. GTP + Formate <=> dGTP + CO2 + H2O (R11633, EC 1.1.98.6). Catalysed by ribonucleoside-triphosphate reductase (formate): nrdD.
* IDP <=> ITP. ATP + IDP <=> ADP + ITP (R00722, EC 2.7.4.6). Catalysed by nucleoside-diphosphate kinase: ndk.
* ITP => IMP. ITP + H2O <=> IMP + Diphosphate (R00720, EC 3.6.1.66). Catalysed by XTP/dITP diphosphohydrolase: rdgB.
* ADP-ribose => D-Ribose 5-phosphate. ADP-ribose + H2O <=> AMP + D-Ribose 5-phosphate (R01054, EC 3.6.1.13, 3.6.1.-). Catalysed by ADP-ribose diphosphatase: U729_1844, U729_2675.
* alpha-D-Ribose 1-phosphate <=> D-Ribose 5-phosphate (R01057, EC 5.4.2.2, 5.4.2.7). Catalysed by phosphoglucomutase: pgcA (U729_2882); phosphopentomutase: deoB (U729_273).
* XTP => Xanthosine 5'-phosphate. XTP + H2O <=> Xanthosine 5'-phosphate + Diphosphate (R02720, EC 3.6.1.66). Catalysed by XTP/dITP diphosphohydrolase: rdgB.
* dIDP <=> dITP. ATP + dIDP <=> ADP + dITP (R03530, EC 2.7.4.6). Catalysed by nucleoside-diphosphate kinase: ndk.
* dITP => 2'-Deoxyinosine 5'-phosphate. dITP + H2O <=> 2'-Deoxyinosine 5'-phosphate + Diphosphate (R03531, EC 3.6.1.66). Catalysed by XTP/dITP diphosphohydrolase: rdgB.
* 2',3'-Cyclic AMP => 3'-AMP. 2',3'-Cyclic AMP + H2O <=> 3'-AMP (R03537, EC 3.1.4.16). Catalysed by 2',3'-cyclic-nucleotide 2'-phosphodiesterase / 3'-nucleotidase: U729_2172.
* 3'-AMP => Adenosine. 3'-AMP + H2O <=> Adenosine + Orthophosphate (R01562, EC 3.1.3.6). Catalysed by 2',3'-cyclic-nucleotide 2'-phosphodiesterase / 3'-nucleotidase: U729_2172.
* 2',3'-Cyclic GMP => Guanosine 3'-phosphate. 2',3'-Cyclic GMP + H2O <=> Guanosine 3'-phosphate (R05135, EC 3.1.4.16). Catalysed by 2',3'-cyclic-nucleotide 2'-phosphodiesterase / 3'-nucleotidase: U729_2172.
* Guanosine 3'-phosphate => Guanosine. Guanosine 3'-phosphate + H2O <=> Guanosine + Orthophosphate (R02148, EC 3.1.3.6). Catalysed by 2',3'-cyclic-nucleotide 2'-phosphodiesterase / 3'-nucleotidase: U729_2172.

## Compounds on the reference map, across all species
ATP; ADP; CO2; Ammonia; AMP; GDP; Glycine; DNA; GTP; RNA; Glyoxylate; 3'-Phosphoadenylyl sulfate; Adenosine 3',5'-bisphosphate; Sulfate; L-Glutamine; ITP; Urea; IDP; D-Ribose 5-phosphate; 5-Phospho-alpha-D-ribose 1-diphosphate; IMP; dATP; GMP; Adenine; Carbamoyl phosphate; dADP; Oxalate; Adenosine; Adenylyl sulfate; Guanine; Hypoxanthine; dGTP; HCO3-; Inosine; ADP-ribose; Deoxyguanosine; dAMP; dGDP; dGMP; Urate; Xanthine; Guanosine; Allantoate; Deoxyadenosine; 3',5'-Cyclic AMP; (S)-Ureidoglycolate; alpha-D-Ribose 1-phosphate; Xanthosine 5'-phosphate; XTP; Oxalureate; 3',5'-Cyclic GMP; Guanosine 3',5'-bis(diphosphate); P1,P4-Bis(5'-adenosyl)tetraphosphate; P1,P4-Bis(5'-guanosyl) tetraphosphate; dIDP; dITP; 3'-AMP; Oxamate; Xanthosine; (S)-Ureidoglycine; (R)(-)-Allantoin; (S)-Allantoin; 2',3'-Cyclic AMP; N-Formiminoglycine; 5-Phosphoribosylamine; Aminoimidazole ribotide; Adenosine tetraphosphate; Inosine 5'-tetraphosphate; N6-(1,2-Dicarboxyethyl)-AMP; 5'-Phosphoribosylglycinamide; 5-Amino-4-imidazolecarboxyamide; 5'-Phosphoribosyl-N-formylglycinamide; P1,P4-Bis(5'-xanthosyl) tetraphosphate; Guanosine 3'-diphosphate 5'-triphosphate; 2-(Formamido)-N1-(5'-phosphoribosyl)acetamidine; 1-(5'-Phosphoribosyl)-5-amino-4-imidazolecarboxamide; 1-(5'-Phosphoribosyl)-5-formamido-4-imidazolecarboxamide; 1-(5-Phospho-D-ribosyl)-5-amino-4-imidazolecarboxylate; 1-(5'-Phosphoribosyl)-5-amino-4-(N-succinocarboxamide)-imidazole; 5-Aminoimidazole; Deoxyinosine; Urate-3-ribonucleoside; 5-Ureido-4-imidazole carboxylate; 5-Amino-4-imidazole carboxylate; Acetyl adenylate; Guanosine 3'-phosphate; 2',3'-Cyclic GMP; Imidazolone; 2'-Deoxyinosine 5'-phosphate; P1,P3-Bis(5'-adenosyl) triphosphate; 5'-Benzoylphosphoadenosine; 5'-Butyrylphosphoinosine; 5-Hydroxyisourate; 5-Hydroxy-2-oxo-4-ureido-2,5-dihydro-1H-imidazole-5-carboxylate; 5-Carboxyamino-1-(5-phospho-D-ribosyl)imidazole; N6-Succino-2-amino-2'-deoxyadenylate; dZMP; dZDP; dZTP; 8-Hydroxyadenine; 2,8-Dihydroxyadenine

Name of this pathway: Purine metabolism - Clostridium baratii
KEGG pathway cbv00230
Class: Metabolism > Nucleotide metabolism

## Modules complete in this genome
* Adenine ribonucleotide biosynthesis, IMP => ADP,ATP (M00049)
* Guanine ribonucleotide biosynthesis, IMP => GDP,GTP (M00050)
* Deoxyribonucleotide biosynthesis, ADP/GDP/CDP/UDP => dATP/dGTP/dCTP/dUTP (M00053)
* PRPP biosynthesis, ribose-5P => PRPP (M00005)

## Related pathways
* Pentose phosphate pathway; Arginine biosynthesis; Alanine, aspartate and glutamate metabolism; Glycine, serine and threonine metabolism; Histidine metabolism; Glyoxylate and dicarboxylate metabolism; Thiamine metabolism; Riboflavin metabolism; Folate biosynthesis
